Iron-sulfur cluster biosynthesis in Bordetella genomosp. 9

Class: Cofactor biosynthesis. Proteins placed by automatic annotation (unreviewed entries).

Member: cysteine desulfurase (EC 2.8.1.7). Genes: iscS (CAL13_09000, A0A1W6YZ00), iscS (CAL26_16860, A0A261R3I9)
  (sulfur carrier)-H + L-cysteine = (sulfur carrier)-SH + L-alanine [RHEA:43892]
